MapMan bin: Protein translocation > mitochondrion > inner mitochondrion membrane TIM22 insertion system > component Tim8
Species: Zea mays
Database: MapMan bin assignment (MapMan store resource 537)
Identifier: 23.2.4.2
Parent bin: Protein translocation > mitochondrion > inner mitochondrion membrane TIM22 insertion system

Genes assigned to this bin (3):
- LOC100284883 (mitochondrial import inner membrane translocase subunit Tim8)
- LOC100280763 (uncharacterized LOC100280763)
- LOC100282244 (mitochondrial import inner membrane translocase subunit Tim8)
